A KEGG organism pathway
Organism: Streptomyces laculatispora (Prokaryotes > Bacteria > Actinomycetota > Streptomyces)
Genes are placed on KEGG's reference pathway by orthology. The organism may not use every step.
Only part of this genome's gene assignments is listed here.

[Interactions and regulation (reference wiring, genes placed by orthology)]
  P8A22_22745 [penP] inhibits beta-Lactam antibiotics.
  beta-Lactam antibiotics inhibits mrdA and P8A22_28800 [ftsI].
  beta-Lactam antibiotics indirectly activates P8A22_13380 [oppA] group (P8A22_13380 [oppA], P8A22_13430 [oppA], P8A22_13375 [oppB], P8A22_13425 [oppB], P8A22_13370 [oppC], P8A22_13420 [oppC], P8A22_13365 [oppD], P8A22_13415 [oppD], P8A22_13360 [oppF], P8A22_13410 [oppF]).
  beta-Lactam antibiotics activates P8A22_35000 [blaR1].
  P8A22_13380 [oppA] group indirectly activates P8A22_25520 [nagZ].

[Genes]
  P8A22_25520: glycoside hydrolase family 3 protein [K01207; EC 3.2.1.52]
  P8A22_35000: M56 family metallopeptidase [K02172]
  P8A22_28800: penicillin-binding transpeptidase domain-containing protein [K03587; EC 3.4.16.4]
  mrdA (P8A22_26300): penicillin-binding protein 2 [K05515; EC 3.4.16.4]
  P8A22_13360: dipeptide ABC transporter ATP-binding protein [K10823]
  P8A22_13410: dipeptide ABC transporter ATP-binding protein [K10823]
  P8A22_13380: ABC transporter substrate-binding protein [K15580]
  P8A22_13430: ABC transporter substrate-binding protein [K15580]
  P8A22_13375: ABC transporter permease [K15581]
  P8A22_13425: ABC transporter permease [K15581]
  P8A22_13370: ABC transporter permease [K15582]
  P8A22_13420: ABC transporter permease [K15582]
  P8A22_13365: ABC transporter ATP-binding protein [K15583]
  P8A22_13415: ABC transporter ATP-binding protein [K15583]
  P8A22_22745: class A beta-lactamase-related serine hydrolase [K17836; EC 3.5.2.6]

Name of this pathway: beta-Lactam resistance - Streptomyces laculatispora
KEGG pathway slai01501
Class: Human Diseases > Drug resistance: antimicrobial

The beta-lactam antibiotics are the most widely used group of antibiotics, which exert their effect by interfering with the structural crosslinking of peptidoglycans in bacterial cell walls. Over the past decades, a rapid increase in the number of beta-lactam-resistant clinical isolates is observed. Bacterial resistance to beta-lactam antibiotics can be achieved by any of the following strategies: producing inactivating enzymes called beta-lactamases, altering the beta-lactam targets of penicillin-binding proteins (PBPs), reducing transport of beta-lactams into the periplasmic space via changes in porins, and using the mechanisms for exclusion of beta-lactams by way of efflux pumps. Resistance may result from intrinsic properties of organisms, through gene mutations, and through plasmid- and transposon-specified genes.
